Organism: Lactuca sativa
Source: MapMan bin assignment (PLAZA 5.0)

Dolichol-phosphate biosynthesis (11):
Lsat_1_v5_gn_5_117961, Lsat_1_v5_gn_5_153220, Lsat_1_v5_gn_2_61580, Lsat_1_v5_gn_0_28960, Lsat_1_v5_gn_5_153241, Lsat_1_v5_gn_3_44581, Lsat_1_v5_gn_3_44301, Lsat_1_v5_gn_1_63021, Lsat_1_v5_gn_5_153081, Lsat_1_v5_gn_3_44541, Lsat_1_v5_gn_9_109460

DPMS dolichol-phosphate-mannose synthase complex (4):
Lsat_1_v5_gn_3_19620, Lsat_1_v5_gn_5_180801, Lsat_1_v5_gn_8_5041, Lsat_1_v5_gn_9_45181

Dolichol-phosphate-glucose synthase (2):
Lsat_1_v5_gn_2_119101, Lsat_1_v5_gn_9_65421

Oligosaccharide precursor assembly (14):
Lsat_1_v5_gn_0_21141, Lsat_1_v5_gn_2_124101, Lsat_1_v5_gn_2_17401, Lsat_1_v5_gn_3_39780, Lsat_1_v5_gn_4_153740, Lsat_1_v5_gn_4_39261, Lsat_1_v5_gn_5_190521, Lsat_1_v5_gn_6_15201, Lsat_1_v5_gn_7_102521, Lsat_1_v5_gn_7_96081, Lsat_1_v5_gn_7_99701, Lsat_1_v5_gn_8_10281, Lsat_1_v5_gn_9_100260, Lsat_1_v5_gn_9_21740

Oligosaccharyl transferase (OST) complex (19):
Lsat_1_v5_gn_1_121441, Lsat_1_v5_gn_2_112401, Lsat_1_v5_gn_2_12320, Lsat_1_v5_gn_3_107020, Lsat_1_v5_gn_3_19181, Lsat_1_v5_gn_3_29240, Lsat_1_v5_gn_4_144441, Lsat_1_v5_gn_4_58721, Lsat_1_v5_gn_4_80500, Lsat_1_v5_gn_4_881, Lsat_1_v5_gn_5_143841, Lsat_1_v5_gn_5_182920, Lsat_1_v5_gn_6_80060, Lsat_1_v5_gn_7_27941, Lsat_1_v5_gn_7_47961, Lsat_1_v5_gn_8_92540, Lsat_1_v5_gn_8_96701, Lsat_1_v5_gn_9_27880, Lsat_1_v5_gn_9_41821

Complex maturation (16):
Lsat_1_v5_gn_4_71380, Lsat_1_v5_gn_4_135220, Lsat_1_v5_gn_4_88540, Lsat_1_v5_gn_7_114040, Lsat_1_v5_gn_7_96920, Lsat_1_v5_gn_5_112540, Lsat_1_v5_gn_7_86701, Lsat_1_v5_gn_3_48560, Lsat_1_v5_gn_8_52660, Lsat_1_v5_gn_5_69101, Lsat_1_v5_gn_2_50861, Lsat_1_v5_gn_6_56060, Lsat_1_v5_gn_9_109780, Lsat_1_v5_gn_3_29780, Lsat_1_v5_gn_5_137360, Lsat_1_v5_gn_2_90780

Paucimannosidic formation (3):
Lsat_1_v5_gn_2_108461, Lsat_1_v5_gn_4_42140, Lsat_1_v5_gn_9_66280

MapMan bin: Protein modification > glycosylation > N-linked glycosylation
Identifier: 18.1.1
Parent bin: Protein modification > glycosylation
Child terms with annotated genes: Protein modification > glycosylation > N-linked glycosylation > dolichol-phosphate biosynthesis (11); Protein modification > glycosylation > N-linked glycosylation > DPMS dolichol-phosphate-mannose synthase complex (4); Protein modification > glycosylation > N-linked glycosylation > dolichol-phosphate-glucose synthase (ALG5) (2); Protein modification > glycosylation > N-linked glycosylation > dolichol-phosphate-linked oligosaccharide precursor assembly (14); Protein modification > glycosylation > N-linked glycosylation > oligosaccharyl transferase (OST) complex (19); Protein modification > glycosylation > N-linked glycosylation > complex N-glycan maturation (16); Protein modification > glycosylation > N-linked glycosylation > paucimannosidic N-glycan formation (3)
